# Phenylalanine metabolism - Yersinia kristensenii
KEGG pathway yki00360
Organism: Yersinia kristensenii (Prokaryotes > Bacteria > Enterobacteria > Yersinia)
The steps and any description are KEGG's general ones. This genome's genes are matched to them by orthology.
Class: Metabolism > Amino acid metabolism

## Reactions
* Phenylpyruvate <=> L-Phenylalanine. L-Phenylalanine + 2-Oxoglutarate <=> Phenylpyruvate + L-Glutamate (R00694, EC 2.6.1.1, 2.6.1.57, 2.6.1.9). Catalysed by aspartate aminotransferase: HRD70_12680; histidinol-phosphate aminotransferase: hisC (HRD70_18815); aromatic-amino-acid transaminase: HRD70_02450.
* D-Phenylalanine => Phenylpyruvate. D-Phenylalanine + H2O + Quinone <=> Phenylpyruvate + Ammonia + Hydroquinone (R01374, EC 1.4.5.1). Catalysed by D-amino-acid dehydrogenase: HRD70_16210.
* 2-Phenylacetamide => Phenylacetic acid. 2-Phenylacetamide + H2O <=> Phenylacetic acid + Ammonia (R02540, EC 3.5.1.4). Catalysed by amidase: HRD70_09020.
* L-Phenylalanine => N-Acetyl-L-phenylalanine. Acetyl-CoA + L-Phenylalanine <=> CoA + N-Acetyl-L-phenylalanine (R00693, EC 2.3.1.53). Catalysed by L-phenylalanine/L-methionine N-acetyltransferase: HRD70_03540.
